Phosphonate and phosphinate metabolism - Marinivivus vitaminiproducens
KEGG pathway mvp00440
Organism: Marinivivus vitaminiproducens (Prokaryotes > Bacteria > Alphaproteobacteria > Marinivivus)
Projected from a reference pathway through KEGG orthologs, so not all of it need apply to this organism.
Only part of this genome's gene assignments is listed here.
Class: Metabolism > Metabolism of other amino acids

## Reactions
* Methylphosphonate => alpha-D-Ribose 1-methylphosphonate 5-triphosphate. ATP + Methylphosphonate <=> alpha-D-Ribose 1-methylphosphonate 5-triphosphate + Adenine (R10185, EC 2.7.8.37). Catalysed by alpha-D-ribose 1-methylphosphonate 5-triphosphate synthase subunit PhnH: phnH (P4R82_21450); alpha-D-ribose 1-methylphosphonate 5-triphosphate synthase subunit PhnG: phnG (P4R82_21455).
